Organism: Neisseria iguanae. Proteins placed by automatic annotation (unreviewed entries).

Sub-pathway: (R)-lactate from methylglyoxal
Step 2 of 2: hydroxyacylglutathione hydrolase (EC 3.1.2.6). Genes: gloB (C7N83_05300, A0A2P7U0U5)
  an S-(2-hydroxyacyl)glutathione + H2O = a 2-hydroxy carboxylate + glutathione + H(+) [RHEA:21864]

Pathway: methylglyoxal degradation (secondary metabolite metabolism) in Neisseria iguanae.
